# Gastric acid secretion - Odocoileus virginianus (white-tailed deer)
KEGG pathway ovr04971
Organism: Odocoileus virginianus (white-tailed deer) (Eukaryotes > Animals > Mammals > Artiodactyla)
The steps and any description are KEGG's general ones. This genome's genes are matched to them by orthology.
Class: Organismal Systems > Digestive system

Interactions and regulation (reference wiring, genes placed by orthology)
- Acetylcholine activates CHRM3.
- CHRM3 activates 110145442 [GNAQ].
- 110145442 [GNAQ] activates PLCB2 group (PLCB2, PLCB1, PLCB3, PLCB4).
- PLCB2 group activates D-myo-Inositol 1,4,5-trisphosphate.
- D-myo-Inositol 1,4,5-trisphosphate activates ITPR1/ITPR2/ITPR3.
- Diacylglycerol activates PLCB2 group and PRKCA/PRKCB/PRKCG.
- PRKCA/PRKCB/PRKCG activates EZR by phosphorylation.
- EZR binds ACTB/ACTG1.
- GAST activates CCKBR.
- CCKBR activates 110145442 [GNAQ].
- Calcium cation activates CALML6 group (CALML6, CALM2, CALM3, CALM1, 110150280 [CALM]).
- CALML6 group activates CAMK2A group (CAMK2A, CAMK2D, CAMK2B, CAMK2G) and MYLK4 group (MYLK4, MYLK, MYLK2, 110148287 [MYLK]).
- SST activates SSTR2.
- SSTR2 activates GNAI1/GNAI2.
- GNAI1/GNAI2 inhibits ADCY1 group (ADCY1, ADCY2, ADCY3, ADCY4, ADCY5, ADCY6, ADCY7, ADCY8, ADCY9).
- ADCY1 group activates 3',5'-Cyclic AMP.
- 3',5'-Cyclic AMP activates PRKACB/PRKACA.
- 3',5'-Cyclic AMP indirectly activates KCNE2/KCNQ1 and KCNJ1 group (KCNJ1, KCNJ2, KCNJ10, KCNJ16).
- PRKACB/PRKACA activates EZR by phosphorylation.
- Histamine activates HRH2.
- HRH2 activates GNAS/110145035 [GNAS].
- GNAS/110145035 [GNAS] activates ADCY1 group.

Genes
- MYLK4 (110135117): myosin-light-chain kinase [K00907; EC 2.7.11.18]
- MYLK (110140852): myosin-light-chain kinase [K00907; EC 2.7.11.18]
- 110148287: myosin-light-chain kinase [K00907; EC 2.7.11.18]
- MYLK2 (110152350): myosin-light-chain kinase [K00907; EC 2.7.11.18]
- ATP1A3 (110123316): sodium/potassium-transporting ATPase subunit alpha [K01539; EC 7.2.2.13]
- 110132069: sodium/potassium-transporting ATPase subunit alpha [K01539; EC 7.2.2.13]
- ATP1A2 (110132084): sodium/potassium-transporting ATPase subunit alpha [K01539; EC 7.2.2.13]
- ATP1A1 (110136545): sodium/potassium-transporting ATPase subunit alpha [K01539; EC 7.2.2.13]
- ATP1B2 (110121813): (RefSeq) sodium\/potassium-transporting ATPase subunit beta-2 [K01540]
- ATP1B1 (110125233): (RefSeq) sodium\/potassium-transporting ATPase subunit beta-1 [K01540]
- ATP1B3 (110128494): (RefSeq) sodium\/potassium-transporting ATPase subunit beta-3 isoform X1 [K01540]
- ATP4A (110123675): H+/K+-exchanging ATPase subunit alpha [K01542; EC 7.2.2.19]
- ATP4B (110141673): H+/K+-exchanging ATPase subunit beta [K01543; EC 7.2.2.19]
- CALML6 (110124980): LOW QUALITY PROTEIN: calmodulin-like protein 6 [K02183]
- CALM2 (110134392): calmodulin-2 isoform X3 [K02183]
- CALM3 (110139905): calmodulin-3 [K02183]
- CALM1 (110141780): calmodulin-1 isoform X1 [K02183]
- 110150280: calmodulin-1 [K02183]
- PRKCA (110126191): classical protein kinase C alpha type [K02677; EC 2.7.11.13]
- CHRM3 (110140871): muscarinic acetylcholine receptor M3 [K04131]
- HRH2 (110122816): histamine receptor H2 [K04150]
- CCKBR (110144727): cholecystokinin B receptor [K04195]
- SSTR2 (110148921): somatostatin receptor 2 [K04218]
- PRKACB (110135917): protein kinase A [K04345; EC 2.7.11.11]
- PRKACA (110152813): protein kinase A [K04345; EC 2.7.11.11]
- CAMK2A (110132203): calcium/calmodulin-dependent protein kinase (CaM kinase) II [K04515; EC 2.7.11.17]
- CAMK2D (110142999): calcium/calmodulin-dependent protein kinase (CaM kinase) II [K04515; EC 2.7.11.17]
- CAMK2B (110143203): calcium/calmodulin-dependent protein kinase (CaM kinase) II [K04515; EC 2.7.11.17]
- CAMK2G (110151175): calcium/calmodulin-dependent protein kinase (CaM kinase) II [K04515; EC 2.7.11.17]
- GNAI1 (110130738): guanine nucleotide-binding protein G(i) subunit alpha [K04630]
- GNAI2 (110152227): guanine nucleotide-binding protein G(i) subunit alpha [K04630]
- GNAS (110145034): guanine nucleotide-binding protein G(s) subunit alpha [K04632]
- 110145035: guanine nucleotide-binding protein G(s) subunit alpha [K04632]
- 110145442: guanine nucleotide-binding protein G(q) subunit alpha [K04634]
- KCNE2 (110136774): potassium voltage-gated channel Isk-related subfamily E member 2 [K04896]
- KCNK2 (110140708): potassium channel subfamily K member 2 [K04913]
- KCNK10 (110135028): potassium channel subfamily K member 10 [K04920]
- KCNQ1 (110130951): potassium voltage-gated channel KQT-like subfamily member 1 [K04926]
- ITPR1 (110151444): inositol 1,4,5-triphosphate receptor type 1 [K04958]
- ITPR2 (110138844): inositol 1,4,5-triphosphate receptor type 2 [K04959]
- ITPR3 (110130147): inositol 1,4,5-triphosphate receptor type 3 [K04960]
- KCNJ1 (110133576): potassium inwardly-rectifying channel subfamily J member 1 [K04995]
- KCNJ2 (110145141): potassium inwardly-rectifying channel subfamily J member 2 [K04996]
- KCNJ10 (110132107): potassium inwardly-rectifying channel subfamily J member 10 [K05003]
- KCNJ16 (110145202): potassium inwardly-rectifying channel subfamily J member 16 [K05009]
- CFTR (110147303): cystic fibrosis transmembrane conductance regulator [K05031; EC 5.6.1.6]
- SST (110122547): somatostatin [K05237]
- ACTB (110125611): actin beta/gamma 1 [K05692]
- ACTG1 (110145934): actin beta/gamma 1 [K05692]
- SLC9A1 (110147586): solute carrier family 9 (sodium/hydrogen exchanger), member 1 [K05742]
- PLCB2 (110124038): phosphatidylinositol phospholipase C, beta [K05858; EC 3.1.4.11]
- PLCB1 (110140950): phosphatidylinositol phospholipase C, beta [K05858; EC 3.1.4.11]
- PLCB3 (110143609): phosphatidylinositol phospholipase C, beta [K05858; EC 3.1.4.11]
- PLCB4 (110145719): phosphatidylinositol phospholipase C, beta [K05858; EC 3.1.4.11]
- EZR (110134690): ezrin [K08007]
- ADCY1 (110151950): adenylate cyclase 1 [K08041; EC 4.6.1.1]
- ADCY2 (110132453): adenylate cyclase 2 [K08042; EC 4.6.1.1]
- ADCY3 (110122844): adenylate cyclase 3 [K08043; EC 4.6.1.1]
- ADCY4 (110129558): adenylate cyclase 4 [K08044; EC 4.6.1.1]
- ADCY5 (110142129): adenylate cyclase 5 [K08045; EC 4.6.1.1]
- ADCY6 (110133181): adenylate cyclase 6 [K08046; EC 4.6.1.1]
- ADCY7 (110150599): adenylate cyclase 7 [K08047; EC 4.6.1.1]
- ADCY8 (110125904): adenylate cyclase 8 [K08048; EC 4.6.1.1]
- ADCY9 (110151852): adenylate cyclase 9 [K08049; EC 4.6.1.1]
- GAST (110133848): gastrin [K13768]
- SLC4A2 (110124482): solute carrier family 4 (anion exchanger), member 2 [K13855]
- SLC9A4 (110125725): solute carrier family 9 (sodium/hydrogen exchanger), member 4 [K13961]
- SLC26A7 (110122509): solute carrier family 26 (anion exchange transporter), member 7 [K13962]
- CA2 (110145896): carbonic anhydrase 2 [K18245; EC 4.2.1.1]
- PRKCB (110128474): classical protein kinase C beta type [K19662; EC 2.7.11.13]
- PRKCG (110145265): classical protein kinase C gamma type [K19663; EC 2.7.11.13]
